Complex: Predicted complex GSPT2-MKRN3
Organism: Homo sapiens
Complex Portal accession: CPX-14407

Components:
- MKRN3 (E3 ubiquitin-protein ligase makorin-3, UniProt Q13064)
- GSPT2 (Eukaryotic peptide chain release factor GTP-binding subunit ERF3B, UniProt Q8IYD1)

hu.MAP: huMAP3_08748.1
Evidence: machine learning method evidence used in automatic assertion (ECO:0008004)